Pathway: Inositol phosphate metabolism - Mycobacterium branderi
KEGG pathway mbrd00562
Organism: Mycobacterium branderi (Prokaryotes > Bacteria > Actinomycetota > Mycobacterium)
Projected from a reference pathway through KEGG orthologs, so not all of it need apply to this organism.
Class: Metabolism > Carbohydrate metabolism

## Reactions
1D-myo-Inositol 3-phosphate => myo-Inositol. 1D-myo-Inositol 3-phosphate + H2O <=> myo-Inositol + Orthophosphate (R01187, EC 3.1.3.25). Catalysed by myo-inositol-1(or 4)-monophosphatase: impA (MBRA_41410), suhB (MBRA_45190).
Inositol 1-phosphate => myo-Inositol. Inositol 1-phosphate + H2O <=> myo-Inositol + Orthophosphate (R01185, EC 3.1.3.25). Catalysed by myo-inositol-1(or 4)-monophosphatase: impA, suhB.
myo-Inositol <=> 2,4,6/3,5-Pentahydroxycyclohexanone. myo-Inositol + NAD+ <=> 2,4,6/3,5-Pentahydroxycyclohexanone + NADH + H+ (R01183, EC 1.1.1.18). Catalysed by myo-inositol 2-dehydrogenase / D-chiro-inositol 1-dehydrogenase: MBRA_12800.
3-Oxopropanoate => Acetyl-CoA. 3-Oxopropanoate + CoA + NAD+ <=> Acetyl-CoA + CO2 + NADH + H+ (R00705, EC 1.2.1.18, 1.2.1.27). Catalysed by malonate-semialdehyde dehydrogenase (acetylating) / methylmalonate-semialdehyde dehydrogenase: mmsA (MBRA_05780).
3-Oxopropanoate => Acetyl-CoA. 3-Oxopropanoate + CoA + NADP+ <=> Acetyl-CoA + CO2 + NADPH + H+ (R00706, EC 1.2.1.18). Catalysed by malonate-semialdehyde dehydrogenase (acetylating) / methylmalonate-semialdehyde dehydrogenase: mmsA.
Glycerone phosphate => D-Glyceraldehyde 3-phosphate. D-Glyceraldehyde 3-phosphate <=> Glycerone phosphate (R01015, EC 5.3.1.1). Catalysed by triosephosphate isomerase (TIM): tpiA (MBRA_42800).
1D-myo-Inositol 3-phosphate => 1-Phosphatidyl-1D-myo-inositol 3-phosphate. 1D-myo-Inositol 3-phosphate + CDP-diacylglycerol <=> 1-Phosphatidyl-1D-myo-inositol 3-phosphate + CMP (R13328, EC 2.7.8.-). Catalysed by phosphatidylinositol phosphate synthase: pgsA (MBRA_44200).
myo-Inositol 4-phosphate => myo-Inositol. myo-Inositol 4-phosphate + H2O <=> myo-Inositol + Orthophosphate (R01186, EC 3.1.3.25). Catalysed by myo-inositol-1(or 4)-monophosphatase: impA, suhB.
D-Glucose 6-phosphate <=> 1D-myo-Inositol 3-phosphate (R07324, EC 5.5.1.4). Catalysed by myo-inositol-1-phosphate synthase: MBRA_15860.
1D-chiro-Inositol <=> 1-Keto-D-chiro-inositol. 1D-chiro-Inositol + NAD+ <=> 1-Keto-D-chiro-inositol + NADH + H+ (R09951, EC 1.1.1.369). Catalysed by myo-inositol 2-dehydrogenase / D-chiro-inositol 1-dehydrogenase: MBRA_12800.

## Other genes on the map
sapM (MBRA_04290): acid phosphatase [K21302; EC 3.1.3.64]
